MapMan bin: Solute transport > channels > MCU calcium uniporter complex > regulator component MICU
Species: Lolium perenne
Database: MapMan bin assignment (PLAZA 5.0)
Identifier: 24.3.15.2
Parent bin: Solute transport > channels > MCU calcium uniporter complex

Genes assigned to this bin (2):
- V3.Lp_chr2_0G17688
- V3.Lp_chr6_0G11776
